Carbohydrate-active enzymes of one genome, by CAZy family (locus or protein name [GenBank protein]).
Glycoside Hydrolases (GH) in 95 proteins; GlycosylTransferases (GT) in 49 proteins; Polysaccharide Lyases (PL) in 1 proteins; Carbohydrate Esterases (CE) in 7 proteins; Carbohydrate-Binding Modules (CBM) in 14 proteins

GH1
  XeaCFBP3836p_18290 [QTK47102.1]
GH2
  XeaCFBP3836p_14950 [QTK46503.1]
  XeaCFBP3836p_16185 [QTK46721.1]
  XeaCFBP3836p_20850 [QTK47569.1]
GH3
  XeaCFBP3836p_06815 (NagZ) [QTK48863.1]
  XeaCFBP3836p_07425 [QTK49679.1]
  XeaCFBP3836p_09170 [QTK49272.1]
  XeaCFBP3836p_20760 [QTK47554.1]
  XeaCFBP3836p_14955 [QTK46504.1]
  XeaCFBP3836p_19115 [QTK47258.1]
GH5
  XeaCFBP3836p_09185 [QTK49275.1]
  XeaCFBP3836p_00150 [QTK49575.1]
  XeaCFBP3836p_01925 [QTK48012.1]
  XeaCFBP3836p_00155 [QTK47710.1]
  XeaCFBP3836p_00145 [QTK47709.1]
GH5+CBM2
  XeaCFBP3836p_03425 [QTK48261.1]
GH8
  XeaCFBP3836p_17165 (BcsZ) [QTK46893.1]
GH9
  XeaCFBP3836p_12495 [QTK46070.1]
GH10
  XeaCFBP3836p_20860 [QTK47571.1]
  XeaCFBP3836p_20870 [QTK47573.1]
  XeaCFBP3836p_20845 [QTK47568.1]
GH12
  XeaCFBP3836p_17130 [QTK46886.1]
GH13
  XeaCFBP3836p_12870 [QTK49755.1]
  XeaCFBP3836p_00925 (TreS) [QTK47830.1]
  XeaCFBP3836p_12900 [QTK46142.1]
  XeaCFBP3836p_04315 [QTK48421.1]
  XeaCFBP3836p_02385 (TreY) [QTK48087.1]
  XeaCFBP3836p_00920 [QTK47829.1]
  XeaCFBP3836p_17025 [QTK46869.1]
GH15
  XeaCFBP3836p_05965 [QTK48711.1]
  XeaCFBP3836p_15565 [QTK46610.1]
  XeaCFBP3836p_20010 [QTK47422.1]
GH18
  XeaCFBP3836p_14940 [QTK46501.1]
GH19
  XeaCFBP3836p_18570 [QTK47152.1]
GH20
  XeaCFBP3836p_14945 [QTK46502.1]
GH23
  XeaCFBP3836p_17380 [QTK46934.1]
  XeaCFBP3836p_12150 [QTK46009.1]
  XeaCFBP3836p_05525 [QTK48634.1]
GH23+CBM50
  XeaCFBP3836p_13345 [QTK46217.1]
GH28
  XeaCFBP3836p_03665 [QTK48305.1]
GH29
  XeaCFBP3836p_06675 [QTK48838.1]
  XeaCFBP3836p_14935 [QTK46500.1]
GH30
  XeaCFBP3836p_05960 [QTK49658.1]
  XeaCFBP3836p_04885 [QTK48527.1]
GH31
  XeaCFBP3836p_09075 [QTK49254.1]
GH33
  XeaCFBP3836p_14990 [QTK46510.1]
GH35
  XeaCFBP3836p_09070 [QTK49253.1]
  XeaCFBP3836p_14970 [QTK46506.1]
  XeaCFBP3836p_12585 [QTK46087.1]
GH37
  XeaCFBP3836p_03385 (TreA) [QTK48255.1]
GH39
  XeaCFBP3836p_19895 [QTK47401.1]
GH43
  XeaCFBP3836p_20890 [QTK47577.1]
  XeaCFBP3836p_12555 [QTK46082.1]
GH43+CBM91
  XeaCFBP3836p_20755 [QTK49863.1]
  XeaCFBP3836p_06505 [QTK48806.1]
  XeaCFBP3836p_00975 [QTK47839.1]
GH51
  XeaCFBP3836p_06555 [QTK48815.1]
GH53
  XeaCFBP3836p_06690 [QTK48839.1]
  XeaCFBP3836p_03120 [QTK48220.1]
GH67
  XeaCFBP3836p_20740 [QTK49862.1]
GH73
  XeaCFBP3836p_10105 (FlgJ) [QTK49426.1]
GH74
  XeaCFBP3836p_09060 [QTK49251.1]
GH77
  XeaCFBP3836p_02380 [QTK48086.1]
GH84
  XeaCFBP3836p_19405 [QTK47308.1]
GH92
  XeaCFBP3836p_14965 [QTK46505.1]
  XeaCFBP3836p_21445 [QTK47663.1]
  XeaCFBP3836p_16920 [QTK46850.1]
  XeaCFBP3836p_05975 [QTK48713.1]
GH94
  XeaCFBP3836p_20590 [QTK47524.1]
GH95
  XeaCFBP3836p_09080 [QTK49255.1]
  XeaCFBP3836p_11710 [QTK45929.1]
GH97
  XeaCFBP3836p_16190 [QTK46722.1]
  XeaCFBP3836p_12885 [QTK46140.1]
GH98+CBM35
  XeaCFBP3836p_04415 [QTK48439.1]
GH103
  XeaCFBP3836p_03670 (MltB) [QTK48306.1]
  XeaCFBP3836p_21075 [QTK47606.1]
  XeaCFBP3836p_00260 [QTK47728.1]
GH108
  XeaCFBP3836p_08260 [QTK49113.1]
GH113
  XeaCFBP3836p_17195 [QTK46898.1]
GH115
  XeaCFBP3836p_20585 [QTK47523.1]
GH125
  XeaCFBP3836p_14960 [QTK49790.1]
GH144
  XeaCFBP3836p_11555 [QTK45900.1]
GH146
  XeaCFBP3836p_12540 [QTK46079.1]
GH158
  XeaCFBP3836p_04290 [QTK48416.1]
GH186
  XeaCFBP3836p_21015 [QTK47600.1]
GHnc
  XeaCFBP3836p_21660 [QTK49927.1]
  XeaCFBP3836p_12940 [QTK49757.1]
  XeaCFBP3836p_17745 [QTK47001.1]
  XeaCFBP3836p_05740 (MltG) [QTK48671.1]
  XeaCFBP3836p_03675 [QTK48307.1]
GT1
  XeaCFBP3836p_19365 [QTK47300.1]
  XeaCFBP3836p_12720 [QTK46110.1]
GT2
  XeaCFBP3836p_08675 [QTK49184.1]
  XeaCFBP3836p_10840 [QTK49735.1]
  XeaCFBP3836p_20035 [QTK47427.1]
  XeaCFBP3836p_17215 [QTK46901.1]
  XeaCFBP3836p_14815 [QTK46479.1]
  XeaCFBP3836p_17205 [QTK46899.1]
  XeaCFBP3836p_18785 [QTK47193.1]
  XeaCFBP3836p_12730 [QTK46112.1]
  XeaCFBP3836p_17175 (BcsA) [QTK46894.1]
  XeaCFBP3836p_18155 [QTK47077.1]
  XeaCFBP3836p_19305 [QTK47289.1]
  XeaCFBP3836p_03445 (MdoH) [QTK48265.1]
GT2+GT2
  XeaCFBP3836p_09980 [QTK49722.1]
GT2+GTnc
  XeaCFBP3836p_15105 [QTK46528.1]
GT4
  XeaCFBP3836p_08710 [QTK49191.1]
  XeaCFBP3836p_08705 [QTK49190.1]
  XeaCFBP3836p_17610 (fragment) [QTK49828.1]
  XeaCFBP3836p_16910 [QTK46848.1]
  XeaCFBP3836p_05400 [QTK48618.1]
  XeaCFBP3836p_17580 [QTK46972.1]
  XeaCFBP3836p_12785 (GumH) [QTK46123.1]
  XeaCFBP3836p_18280 [QTK47101.1]
  XeaCFBP3836p_17575 [QTK46971.1]
  XeaCFBP3836p_17570 [QTK46970.1]
GT5
  XeaCFBP3836p_02365 (GlgA) [QTK48083.1]
GT9
  XeaCFBP3836p_05565 [QTK48641.1]
GT19
  XeaCFBP3836p_07215 (LpxB) [QTK48936.1]
GT20
  XeaCFBP3836p_15570 (OtsA) [QTK46611.1]
GT25
  XeaCFBP3836p_01240 [QTK47890.1]
GT26
  XeaCFBP3836p_12760 [QTK46118.1]
GT28
  XeaCFBP3836p_04225 (MurG) [QTK48403.1]
GT30
  XeaCFBP3836p_16895 (WaaA) [QTK46845.1]
GT32
  XeaCFBP3836p_12470 [QTK46065.1]
GT41
  XeaCFBP3836p_04930 [QTK48536.1]
GT51
  XeaCFBP3836p_05825 (PbpC) [QTK48686.1]
  XeaCFBP3836p_15100 (MrcB) [QTK46527.1]
  XeaCFBP3836p_14820 (MtgA) [QTK46480.1]
  XeaCFBP3836p_16510 [QTK46775.1]
GT70
  XeaCFBP3836p_12770 [QTK46120.1]
GT94
  XeaCFBP3836p_12780 [QTK46122.1]
GT119
  XeaCFBP3836p_04220 (FtsW) [QTK48402.1]
  XeaCFBP3836p_03655 (RodA) [QTK48304.1]
GT121
  XeaCFBP3836p_18790 [QTK47194.1]
  XeaCFBP3836p_16905 [QTK46847.1]
GTnc
  XeaCFBP3836p_17240 [QTK46906.1]
  XeaCFBP3836p_03995 [QTK48363.1]
PL4
  XeaCFBP3836p_17125 [QTK46885.1]
CE4
  XeaCFBP3836p_01655 (PuuE) [QTK47965.1]
CE8
  XeaCFBP3836p_11845 [QTK45954.1]
CE9
  XeaCFBP3836p_03915 (NagA) [QTK48350.1]
CE11
  XeaCFBP3836p_04255 [QTK48409.1]
CE12
  XeaCFBP3836p_01000 [QTK47844.1]
CE20
  XeaCFBP3836p_09065 [QTK49252.1]
  XeaCFBP3836p_20745 [QTK47552.1]
CBM48+GH13
  XeaCFBP3836p_00930 (GlgB) [QTK49591.1]
  XeaCFBP3836p_02370 [QTK48084.1]
  XeaCFBP3836p_02395 (GlgX) [QTK48089.1]
  XeaCFBP3836p_02375 (TreZ) [QTK48085.1]
  XeaCFBP3836p_15700 (GlgX) [QTK46635.1]
CBM50
  XeaCFBP3836p_08855 [QTK49218.1]
  XeaCFBP3836p_18995 [QTK47235.1]
  XeaCFBP3836p_18815 [QTK47199.1]

This is Xanthomonas euvesicatoria pv. alfalfae CFBP3836.